Glycolysis in Hymenobacter gelipurpurascens

Class: Carbohydrate degradation. Proteins placed by automatic annotation (unreviewed entries).

Sub-pathway: D-glyceraldehyde 3-phosphate and glycerone phosphate from D-glucose
Step 2 of 4: glucose-6-phosphate isomerase (EC 5.3.1.9). Genes: tal (SAMN06265337_0424, A0A212T5A7)
  alpha-D-glucose 6-phosphate = beta-D-fructose 6-phosphate [RHEA:11816]
Step 3 of 4: 6-phosphofructokinase (EC 2.7.1.11). Genes: pfkA (SAMN06265337_0330, A0A212T407)
  beta-D-fructose 6-phosphate + ATP = beta-D-fructose 1,6-bisphosphate + ADP + H(+) [RHEA:16109]
Step 4 of 4: fructose-bisphosphate aldolase (EC 4.1.2.13). Genes: SAMN06265337_2119 (A0A212TPG8)
  beta-D-fructose 1,6-bisphosphate = D-glyceraldehyde 3-phosphate + dihydroxyacetone phosphate [RHEA:14729]

Sub-pathway: D-glyceraldehyde 3-phosphate from glycerone phosphate
Step 1 of 1: triose-phosphate isomerase (EC 5.3.1.1). Genes: tpiA (SAMN06265337_4072, A0A212UGU7)
  D-glyceraldehyde 3-phosphate = dihydroxyacetone phosphate [RHEA:18585]

Sub-pathway: pyruvate from D-glyceraldehyde 3-phosphate
Step 2 of 5: phosphoglycerate kinase (EC 2.7.2.3). Genes: pgk (SAMN06265337_1649, A0A212TKX2)
  (2R)-3-phosphoglycerate + ATP = (2R)-3-phospho-glyceroyl phosphate + ADP [RHEA:14801]
Step 3 of 5: phosphoglycerate mutase (2,3-diphosphoglycerate-dependent) (EC 5.4.2.11); phosphoglycerate mutase (2,3-diphosphoglycerate-independent) (EC 5.4.2.12). Genes: gpmI (SAMN06265337_3540, A0A212UEY8)
  (2R)-2-phosphoglycerate = (2R)-3-phosphoglycerate [RHEA:15901]
Step 4 of 5: phosphopyruvate hydratase (EC 4.2.1.11). Genes: eno (SAMN06265337_2937, A0A212UBI9)
  (2R)-2-phosphoglycerate = phosphoenolpyruvate + H2O [RHEA:10164]
Step 5 of 5: pyruvate kinase (EC 2.7.1.40). Genes: SAMN06265337_2130 (A0A212TPK5)
  pyruvate + ATP = phosphoenolpyruvate + ADP + H(+) [RHEA:18157]

Not placed at a step:
Other members. Genes: SAMN06265337_1319 (A0A212THL5)
